O-Antigen nucleotide sugar biosynthesis - Candidatus Pelagibacter sp. IMCC9063
KEGG pathway pel00541
Organism: Candidatus Pelagibacter sp. IMCC9063 (Prokaryotes > Bacteria > Alphaproteobacteria > Pelagibacter)
Projected from a reference pathway through KEGG orthologs, so not all of it need apply to this organism.
Class: Metabolism > Glycan biosynthesis and metabolism

CDP-Abe biosynthesis, Glc-1P => CDP-Abe (module M01030, partly present):
1) D-Glucose 1-phosphate <=> CDP-glucose. CTP + D-Glucose 1-phosphate <=> Diphosphate + CDP-glucose (R00956, EC 2.7.7.33). Catalysed by glucose-1-phosphate cytidylyltransferase: SAR11G3_00082.
2) CDP-glucose => CDP-4-dehydro-6-deoxy-D-glucose. CDP-glucose <=> CDP-4-dehydro-6-deoxy-D-glucose + H2O (R02426, EC 4.2.1.45). Catalysed by CDP-glucose 4,6-dehydratase: SAR11G3_00081.
3) CDP-4-dehydro-6-deoxy-D-glucose => CDP-4-dehydro-3,6-dideoxy-D-glucose. Reaction R03391 or R03392. No gene is listed for this step.
4) CDP-4-dehydro-3,6-dideoxy-D-glucose => CDP-abequose. Reaction R08711. No gene is listed for this step.

Further reactions:
* UDP-N-acetyl-alpha-D-glucosamine => UDP-2-acetamido-2,6-dideoxy-beta-L-arabino-hexos-4-ulose. UDP-N-acetyl-alpha-D-glucosamine <=> UDP-2-acetamido-2,6-dideoxy-beta-L-arabino-hexos-4-ulose + H2O (R09697, EC 4.2.1.115). Catalysed by UDP-N-acetylglucosamine 4,6-dehydratase: SAR11G3_00103, SAR11G3_00045.
* UDP-glucose => UDP-glucuronate. UDP-glucose + H2O + 2 NAD+ <=> UDP-glucuronate + 2 NADH + 2 H+ (R00286, EC 1.1.1.22). Catalysed by UDPglucose 6-dehydrogenase: SAR11G3_01193.
* Pseudaminic acid => CMP-pseudaminic acid. Pseudaminic acid + CTP <=> CMP-pseudaminic acid + Diphosphate (R09843, EC 2.7.7.81). Catalysed by pseudaminic acid cytidylyltransferase: SAR11G3_00102.
* D-Mannose 1-phosphate <=> GDP-mannose. GTP + D-Mannose 1-phosphate <=> Diphosphate + GDP-mannose (R00885, EC 2.7.7.13). Catalysed by mannose-1-phosphate guanylyltransferase / mannose-6-phosphate isomerase: SAR11G3_01091.
* D-Glucose 1-phosphate <=> UDP-glucose. UTP + D-Glucose 1-phosphate <=> Diphosphate + UDP-glucose (R00289, EC 2.7.7.9). Catalysed by UTP--glucose-1-phosphate uridylyltransferase: SAR11G3_01194.
* N-Acetyl-alpha-D-glucosamine 1-phosphate => UDP-N-acetyl-alpha-D-glucosamine. UTP + N-Acetyl-alpha-D-glucosamine 1-phosphate <=> Diphosphate + UDP-N-acetyl-alpha-D-glucosamine (R00416, EC 2.7.7.23). Catalysed by bifunctional UDP-N-acetylglucosamine pyrophosphorylase / glucosamine-1-phosphate N-acetyltransferase: SAR11G3_01273.

Other genes on the map:
* SAR11G3_00029: UDP-glucose 4-epimerase [K01784; EC 5.1.3.2]

Modules complete in this genome:
* CMP-Leg5Ac7Ac biosynthesis, UDP-BacNAc4NAc => CMP-Leg5Ac7Ac (M01011)
